Organism: Miscanthus sinensis
Source: MapMan bin assignment (PLAZA 5.0)

Triose-phosphate translocation (3):
Misin05G002700, Misin05G006300, Misin17G104500

Biosynthesis (37):
Misin19G206700, Misin17G242300, Misin03G256500, Misin05G072000, Misin08G012200, Misin02G049700, Misin16G055500, Misin01G108800, Misin10G070300, Misin03G256800, Misin08G140200, Misin06G362400, Misin07G375700, Misin17G051400, Misin05G370300, Misin17G051300, Misin06G078400, Misin16G055600, Misin05G325000, Misin07G066400, Misin06G319000, Misin18G188600, Misin08G012100, MisinT358600, Misin02G094300,
Misin18G206500, Misin05G372400, Misin16G229500, Misin08G136000, Misin06G324800, Misin06G380900, Misin19G180500, Misin17G156000, Misin07G014500, Misin08G064900, Misin05G342700, Misin04G273100

Translocation (2):
Misin07G553700, MisinT031400

Degradation (55):
Misin01G091000, Misin01G333600, Misin01G358800, Misin02G079000, Misin02G314900, Misin02G364000, Misin05G037300, Misin05G148000, Misin05G252300, Misin05G272400, Misin05G358200, Misin05G397400, Misin06G027300, Misin06G136600, Misin06G234300, Misin06G252300, Misin06G355700, Misin07G006200, Misin07G212900, Misin07G350100, Misin07G352400, Misin07G370100, Misin07G498900, Misin08G002400, Misin08G152100,
Misin08G154500, Misin08G160000, Misin08G266800, Misin09G055300, Misin10G043200, Misin11G067000, Misin11G067200, Misin11G156300, Misin11G259200, Misin11G259400, Misin12G071500, Misin12G071600, Misin12G071800, Misin12G159000, Misin12G263400, Misin16G080200, Misin16G207100, Misin17G084100, Misin17G122900, Misin17G207100, Misin18G061100, Misin18G105400, Misin18G279400, Misin19G076800, Misin19G101800,
Misin19G274600, MisinT016600, MisinT017700, MisinT228300, MisinT434100

Regulation of partitioning (4):
Misin01G383700, Misin02G379500, Misin16G072900, Misin17G070700

MapMan bin: Carbohydrate metabolism > sucrose metabolism
Identifier: 3.1
Parent bin: Carbohydrate metabolism
Child terms with annotated genes: Carbohydrate metabolism > sucrose metabolism > triose-phosphate translocation (3); Carbohydrate metabolism > sucrose metabolism > biosynthesis (37); Carbohydrate metabolism > sucrose metabolism > translocation (2); Carbohydrate metabolism > sucrose metabolism > degradation (55); Carbohydrate metabolism > sucrose metabolism > regulation of sucrose/starch partitioning (4)
